(S)-allantoin degradation in Halarcobacter mediterraneus

Class: Nitrogen metabolism. Proteins placed by automatic annotation (unreviewed entries).

Sub-pathway: (S)-ureidoglycolate from allantoate (aminidohydrolase route)
Step 1 of 1: allantoicase (EC 3.5.3.4). Genes: alc (CP965_11615, A0A4Q1AQV4)
  allantoate + H2O = (S)-ureidoglycolate + urea [RHEA:11016]
